Pyrimidine metabolism in Pseudovibrio sp. (strain FO-BEG1)
Subsystem of Path2Models BMID000000140800, a genome-scale metabolic model of Pseudovibrio sp. (strain FO-BEG1). It holds 57 reactions and 53 genes.
The model assigns no subsystems; reactions are grouped by the KEGG pathway of their KEGG reaction, so a group may be only a fragment of its pathway. Arrows are two-way because the pipeline did not curate directions.

1. ATP:UMP phosphotransferase (MNXR56029_i), EC 2.7.4.14, 2.7.4.22, 2.7.4.25, 2.7.4.4
   UDP + ADP <=> ATP + UMP(2-)  (intracellular)
   Genes: PSE_3409 or PSE_0675
   KEGG R00158

2. UMP:diphosphate phospho-alpha-D-ribosyltransferase (MNXR56037_i), EC 2.4.2.9
   uracil + 5-phosphoribosyl diphosphate <=> diphosphate(3-) + UMP(2-)  (intracellular)
   Genes: PSE_1048
   KEGG R00966

3. Orotidine-5'-phosphate:diphosphate phospho-alpha-D-ribosyl-transferase (MNXR55810_i), EC 2.4.2.10
   orotate + 5-phosphoribosyl diphosphate <=> diphosphate(3-) + orotidine 5'-phosphate(3-)  (intracellular)
   Genes: PSE_0882 or PSE_3606 or PSE_3617
   KEGG R01870

4. orotidine-5'-phosphate carboxy-lyase (UMP-forming) (MNXR3967_i), EC 4.1.1.23
   H(+) + orotidine 5'-phosphate(3-) <=> CO(2) + UMP(2-)  (intracellular)
   Genes: PSE_0561
   KEGG R00965

5. Uridine 5'-monophosphate phosphohydrolase (MNXR3875_i), EC 3.1.3.1, 3.1.3.2, 3.1.3.25, 3.1.3.31, 3.1.3.5, 3.1.4.16
   H2O + UMP(2-) <=> uridine + phosphate  (intracellular)
   Genes: PSE_1783 or PSE_3236
   KEGG R00963

6. Cytidine aminohydrolase (MNXR1374_i), EC 3.5.4.5
   H(+) + H2O + cytidine <=> NH4(+) + uridine  (intracellular)
   Genes: PSE_1040 or PSE_1583
   KEGG R01878

7. CTP aminohydrolase (MNXR1476_i), EC 3.5.4.13
   H(+) + H2O + CTP(3-) <=> UTP (3-) + NH4(+)  (intracellular)
   Genes: PSE_0166
   KEGG R00568

8. UTP:ammonia ligase (ADP-forming) (MNXR1317_i), EC 6.3.4.2
   2 H(+) + CTP(3-) + ADP + phosphate <=> UTP (3-) + NH4(+) + ATP  (intracellular)
   Genes: PSE_3381
   KEGG R00571

9. Cytosine aminohydrolase (MNXR1306_i), EC 3.5.4.1
   H(+) + H2O + cytosine <=> NH4(+) + uracil  (intracellular)
   Genes: PSE_0768
   KEGG R00974

10. dCTP aminohydrolase (MNXR1475_i), EC 3.5.4.13, 3.5.4.14
   H(+) + H2O + dCTP(3-) <=> NH4(+) + dUTP(3-)  (intracellular)
   Genes: PSE_0166
   KEGG R02325

11. dUTP nucleotidohydrolase (MNXR1816_i), EC 3.6.1.19, 3.6.1.23
   H2O + dUTP(3-) <=> H(+) + diphosphate(3-) + dUMP  (intracellular)
   Genes: PSE_0335 or PSE_0369
   KEGG R02100

12. ATP:dUMP phosphotransferase (MNXR56041_i), EC 2.7.4.14, 2.7.4.22, 2.7.4.25, 2.7.4.4, 2.7.4.9, 2.7.4.-
   dUDP + ADP <=> dUMP + ATP  (intracellular)
   Genes: PSE_3142
   KEGG R02098

13. ATP:deoxyuridine 5'-phosphotransferase (MNXR1812_i), EC 2.7.1.21, 2.7.1.76
   H(+) + dUMP + ADP <=> ATP + 2'-deoxyuridine  (intracellular)
   Genes: PSE_4415
   KEGG R02099

14. Deoxycytidine aminohydrolase (MNXR1478_i), EC 3.5.4.14, 3.5.4.5
   H(+) + H2O + 2'-deoxycytidine <=> NH4(+) + 2'-deoxyuridine  (intracellular)
   Genes: PSE_1040 or PSE_1583
   KEGG R02485

15. deoxyuridine:orthophosphate 2-deoxy-D-ribosyltransferase (MNXR1813_i), EC 2.4.2.1, 2.4.2.2, 2.4.2.23, 2.4.2.4
   2'-deoxyuridine + phosphate <=> uracil + 2-deoxy-alpha-D-ribose 1-phosphate(2-)  (intracellular)
   Genes: PSE_0787 or PSE_1041 or PSE_1043
   KEGG R02484

16. thymidine:phosphate deoxy-alpha-D-ribosyltransferase (MNXR5093_i), EC 2.4.2.2, 2.4.2.4
   thymidine + phosphate <=> thymine + 2-deoxy-alpha-D-ribose 1-phosphate(2-)  (intracellular)
   Genes: PSE_1043
   KEGG R01570

17. 5-Methylcytosine aminohydrolase (MNXR9867_i), EC 3.5.4.1
   H(+) + H2O + 5-methylcytosine <=> NH4(+) + thymine  (intracellular)
   Genes: PSE_0768
   KEGG R01411

18. uracil,FMNH2:oxygen oxidoreductase (uracil hydroxylating, ring-opening) (MNXR61268_i), EC 1.14.99.46
   H(+) + (Z)-3-ureidoacrylate peracid + flavin mononucleotide <=> uracil + FMNH2 + dioxygen  (intracellular)
   Genes: PSE_4027
   KEGG R09936

19. uracil hydro-lyase (adding D-ribose 5-phosphate;pseudouridine-5'-phosphate-forming) (MNXR56054_i), EC 3.2.-.-, 4.2.1.70
   H2O + pseudouridine 5'-phosphate(2-) <=> uracil + D-ribose 5-phosphate  (intracellular)
   Genes: PSE_4072
   KEGG R01055

20. 5,10-Methylenetetrahydrofolate:dUMP C-methyltransferase (MNXR5095_i), EC 2.1.1.45
   (6R)-5,10-methylenetetrahydrofolate + dUMP <=> dTMP + dihydrofolate(2-)  (intracellular)
   Genes: PSE_4237
   KEGG R02101

21. ATP:dTMP phosphotransferase (MNXR55303_i), EC 2.7.4.12, 2.7.4.9
   dTDP + ADP <=> dTMP + ATP  (intracellular)
   Genes: PSE_3142
   KEGG R02094

22. Thymidylate 5'-phosphohydrolase (MNXR3878_i), EC 3.1.3.35, 3.1.3.5
   H2O + dTMP <=> thymidine + phosphate  (intracellular)
   Genes: PSE_1783 or PSE_3236
   KEGG R01569

23. ATP:thymidine 5'-phosphotransferase (MNXR5091_i), EC 2.7.1.21
   H(+) + dTMP + ADP <=> ATP + thymidine  (intracellular)
   Genes: PSE_4415
   KEGG R01567

24. UTP:RNA uridylyltransferase (MNXR59158_i), EC 2.7.7.48, 2.7.7.52, 2.7.7.6
   diphosphate(3-) + A 3'-phosphopolynucleotide <=> UTP (3-) + A 3'-phosphopolynucleotide  (intracellular)
   Genes: PSE_3604 or PSE_3855 or PSE_3887 or PSE_3888
   KEGG R00443

25. polyribonucleotide:phosphate uridylyltransferase (MNXR59153_i), EC 2.7.7.8
   UDP + A 3'-phosphopolynucleotide <=> A 3'-phosphopolynucleotide + phosphate  (intracellular)
   Genes: PSE_0514
   KEGG R00438

26. CTP:RNA cytidylyltransferase (DNA-directed) (MNXR59157_i), EC 2.7.7.48, 2.7.7.6
   A 3'-phosphopolynucleotide + CTP(3-) <=> diphosphate(3-) + A 3'-phosphopolynucleotide  (intracellular)
   Genes: PSE_3604 or PSE_3855 or PSE_3887 or PSE_3888
   KEGG R00442

27. polyribonucleotide:phosphate cytidylyltransferase (MNXR59155_i), EC 2.7.7.8
   CDP + A 3'-phosphopolynucleotide <=> A 3'-phosphopolynucleotide + phosphate  (intracellular)
   Genes: PSE_0514
   KEGG R00440

28. Deoxycytidine triphosphate:DNA deoxynucleotidyltransferase (DNA-directed) (MNXR14584_i), EC 2.7.7.7
   diphosphate(3-) + DNA <=> dCTP(3-) + DNA  (intracellular)
   Genes: PSE_0295 or PSE_0317 or PSE_0356 or PSE_0410 or PSE_0596 or PSE_2736 or PSE_3105 or PSE_3143 or PSE_3413
   KEGG R00377

29. ATP:dCDP phosphotransferase (MNXR55764_i), EC 2.7.4.6
   H(+) + ATP + dCDP <=> dCTP(3-) + ADP  (intracellular)
   Genes: PSE_2747
   KEGG R02326

30. deoxythymidine triphosphate:DNA deoxynucleotidyltransferase (DNA-directed) (MNXR14585_i), EC 2.7.7.7
   diphosphate(3-) + DNA <=> dTTP(3-) + DNA  (intracellular)
   Genes: PSE_0295 or PSE_0317 or PSE_0356 or PSE_0410 or PSE_0596 or PSE_2736 or PSE_3105 or PSE_3143 or PSE_3413
   KEGG R00378

31. ATP:dTDP phosphotransferase (MNXR55761_i), EC 2.7.4.6
   H(+) + dTDP + ATP <=> dTTP(3-) + ADP  (intracellular)
   Genes: PSE_2747
   KEGG R02093

32. Uridine triphosphate pyrophosphohydrolase (MNXR3903_i), EC 3.1.3.31, 3.1.4.1, 3.6.1.19, 3.6.1.23, 3.6.1.8, 3.6.1.9
   H(+) + diphosphate(3-) + UMP(2-) <=> UTP (3-) + H2O  (intracellular)
   Genes: PSE_3266 or PSE_0369
   KEGG R00662

33. ATP:UDP phosphotransferase (MNXR55759_i), EC 2.7.4.6
   H(+) + UDP + ATP <=> UTP (3-) + ADP  (intracellular)
   Genes: PSE_2747
   KEGG R00156

34. UTP:L-glutamine amido-ligase (ADP-forming) (MNXR32700_i), EC 6.3.4.2
   2 H(+) + CTP(3-) + ADP + L-glutamate + phosphate <=> UTP (3-) + H2O + ATP + L-glutamine zwitterion  (intracellular)
   Genes: PSE_3381
   KEGG R00573

35. hydrogen-carbonate:L-glutamine amido-ligase (ADP-forming, carbamate-phosphorylating) (MNXR33037_i), EC 6.3.5.5
   H2O + 2 ATP + L-glutamine zwitterion + bicarbonate <=> 2 H(+) + carbamoyl phosphate(2-) + 2 ADP + L-glutamate + phosphate  (intracellular)
   Genes: PSE_4360 or PSE_4365
   KEGG R00575

36. carbamoyl-phosphate:L-aspartate carbamoyltransferase (MNXR856_i), EC 2.1.3.2
   H(+) + N-carbamoyl-L-aspartate(2-) + phosphate <=> carbamoyl phosphate(2-) + L-aspartate(1-)  (intracellular)
   Genes: PSE_3779
   KEGG R01397

37. CTP diphosphohydrolase (diphosphate-forming) (MNXR3899_i), EC 3.6.1.-, 3.6.1.19, 3.6.1.8
   H2O + CTP(3-) <=> H(+) + diphosphate(3-) + CMP  (intracellular)
   Genes: PSE_3266
   KEGG R00515

38. ATP:dUDP phosphotransferase (MNXR55763_i), EC 2.7.4.6
   H(+) + ATP + dUDP <=> dUTP(3-) + ADP  (intracellular)
   Genes: PSE_2747
   KEGG R02331

39. UDP-glucose glucophosphohydrolase (MNXR39729_i), EC 3.6.1.45, 3.6.1.8, 3.6.1.9
   H2O + UDP-D-glucose(2-) <=> 2 H(+) + UMP(2-) + alpha-D-glucose 1-phosphate(2-)  (intracellular)
   Genes: PSE_3266
   KEGG R00287

40. (S)-dihydroorotate:fumarate oxidoreductase (MNXR9364_i), EC 1.3.98.1
   orotate + succinate(2-) <=> (S)-dihydroorotate + fumarate(2-)  (intracellular)
   Genes: PSE_1716
   KEGG R01867

41. (S)-dihydroorotate amidohydrolase (MNXR1576_i), EC 3.5.2.3
   H2O + (S)-dihydroorotate <=> H(+) + N-carbamoyl-L-aspartate(2-)  (intracellular)
   Genes: PSE_0883 or PSE_3780
   KEGG R01993

42. (S)-dihydroorotate:quinone oxidoreductase (MNXR59294_i), EC 1.3.5.2
   orotate + a quinol <=> a quinone + (S)-dihydroorotate  (intracellular)
   Genes: PSE_1716
   KEGG R01868

43. (S)-dihydroorotate:NAD+ oxidoreductase (MNXR5700_i), EC 1.3.1.14, 1.3.3.2, 1.3.99.11
   H(+) + NADH(2-) + orotate <=> (S)-dihydroorotate + NAD(+)  (intracellular)
   Genes: PSE_1716
   KEGG R01869

44. 5,6-Dihydrouracil amidohydrolase (MNXR1580_i), EC 3.5.2.2
   H2O + 5,6-dihydrouracil <=> H(+) + N-carbamoyl-beta-alaninate  (intracellular)
   Genes: PSE_2796
   KEGG R02269

45. ATP:CDP phosphotransferase (MNXR55760_i), EC 2.7.4.3, 2.7.4.6
   H(+) + CDP + ATP <=> CTP(3-) + ADP  (intracellular)
   Genes: PSE_2747
   KEGG R00570

46. ATP:CMP phosphotransferase (MNXR55182_i), EC 2.7.4.14, 2.7.4.25, 2.7.4.3
   CDP + ADP <=> ATP + CMP  (intracellular)
   Genes: PSE_0675
   KEGG R00512

47. Cytidine-5'-monophosphate phosphohydrolase (MNXR3877_i), EC 3.1.3.1, 3.1.3.2, 3.1.3.5
   H2O + CMP <=> cytidine + phosphate  (intracellular)
   Genes: PSE_1783 or PSE_3236
   KEGG R00511

48. 5,6-Dihydrothymine amidohydrolase (MNXR55230_i), EC 3.5.2.2
   H2O + 5,6-dihydrothymine <=> H(+) + 3-ureido-isobutyrate  (intracellular)
   Genes: PSE_2796
   KEGG R03055

49. ATP:pseudouridine 5'-phosphotransferase (MNXR8046_i), EC 2.7.1.83
   H(+) + pseudouridine 5'-phosphate(2-) + ADP <=> ATP + pseudouridine  (intracellular)
   Genes: PSE_4071
   KEGG R03315

50. 2',3'-Cyclic UMP 3'-nucleotidohydrolase (MNXR34_i), EC 3.1.4.16
   H2O + 2',3'-cyclic UMP <=> H(+) + 3'-UMP  (intracellular)
   Genes: PSE_2573
   KEGG R03538

51. 2',3'-Cyclic CMP 3'-nucleotidohydrolase (MNXR35_i), EC 3.1.4.16
   H2O + 2',3'-cyclic CMP <=> H(+) + 3'-CMP  (intracellular)
   Genes: PSE_2573
   KEGG R03929

52. 2'-Deoxyuridine 5'-diphosphate:oxidized-thioredoxin 2'-oxidoreductase (MNXR55892_i), EC 1.17.4.1
   thioredoxin + UDP <=> thioredoxin disulfide + H2O + dUDP  (intracellular)
   Genes: PSE_2332 or PSE_2333 or PSE_2994
   KEGG R02018

53. NADPH:oxidized-thioredoxin oxidoreductase (MNXR5117_i), EC 1.6.4.5, 1.8.1.9
   H(+) + thioredoxin disulfide + NADPH <=> thioredoxin + NADP(+)  (intracellular)
   Genes: PSE_4370
   KEGG R02016

54. 2'-Deoxycytidine diphosphate:oxidized-thioredoxin 2'-oxidoreductase (MNXR55890_i), EC 1.17.4.1
   thioredoxin + CDP <=> thioredoxin disulfide + H2O + dCDP  (intracellular)
   Genes: PSE_2332 or PSE_2333 or PSE_2994
   KEGG R02024

55. ATP:dCMP phosphotransferase (MNXR55188_i), EC 2.7.4.14, 2.7.4.25, 2.7.4.-
   dCDP + ADP <=> dCMP(2-) + ATP  (intracellular)
   Genes: PSE_0675
   KEGG R01665

56. 2'-Deoxycytidine 5'-monophosphate phosphohydrolase (MNXR3876_i), EC 3.1.3.-, 3.1.3.5
   H2O + dCMP(2-) <=> 2'-deoxycytidine + phosphate  (intracellular)
   Genes: PSE_1783 or PSE_3236
   KEGG R01664

57. dCDP nucleotidohydrolase (MNXR55753_i), EC 3.6.1.12, 3.6.1.15, 3.6.1.19, 3.6.1.6, 3.6.1.9
   H2O + dCDP <=> H(+) + dCMP(2-) + phosphate  (intracellular)
   Genes: PSE_0675
   KEGG R01667

Genes: PSE_2332, PSE_2333, PSE_2994, PSE_3409, PSE_0675, PSE_4360, PSE_4365, PSE_3779, PSE_0883, PSE_3780, PSE_1716, PSE_0882, PSE_3606, PSE_3617, PSE_0514, PSE_3604, PSE_3855, PSE_3887, PSE_3888, PSE_2747, PSE_0166, PSE_3381, PSE_1048, PSE_1783, PSE_3236, PSE_2796, PSE_1040, PSE_1583, PSE_0768, PSE_4370, PSE_0295, PSE_0317, PSE_0356, PSE_0410, PSE_0596, PSE_2736, PSE_3105, PSE_3143, PSE_3413, PSE_0335, PSE_0369, PSE_3142, PSE_4415, PSE_0787, PSE_1041, PSE_1043, PSE_4237, PSE_4071, PSE_0561, PSE_3266, PSE_2573, PSE_4027, PSE_4072